Lipoate biosynthesis in Glaesserella parasuis SH0165

Genome GCF_000021885.1 (Gammaproteobacteria); 2 of 3 orthologous groups present.

- LipA, Lipoate synthase (COG0320; EC 2.8.1.8): HAPS_RS06000 (WP_005713775.1, 320 aa)
- LipB, Lipoate-protein ligase B (COG0321; EC 2.3.1.181): HAPS_RS06005 (WP_010786145.1, 218 aa)
Not found in this genome: LplA (COG0095)
